Complex: Predicted complex C5orf34-GLI3-PI4K2B-RADX and others
Organism: Homo sapiens
Complex Portal accession: CPX-25436

Components:
1. RCCD1 (RCC1 domain-containing protein 1, UniProt A6NED2)
2. GLI3 (Transcription activator GLI3, UniProt P10071)
3. TBCC (Tubulin-specific chaperone C, UniProt Q15814)
4. RADX (RPA-related protein RADX, UniProt Q6NSI4)
5. PI4K2B (Phosphatidylinositol 4-kinase type 2-beta, UniProt Q8TCG2)
6. C5orf34 (Uncharacterized protein C5orf34, UniProt Q96MH7)

hu.MAP: huMAP3_12601.1
Evidence: machine learning method evidence used in automatic assertion (ECO:0008004)